Organism: Cicer arietinum ICC4958
Source: Carietinum_icc4958Cyc enzyme list, placed on PMN pathways by enzyme name (computationally predicted pathway/genome database)

Reaction steps:
1. H+ + L-serine + palmitoyl-CoA => CO2 + 3-dehydrosphinganine + coenzyme A (EC 2.3.1.50)
   enzyme: serine palmitoyltransferase, encoded by Ca_08831, Ca_03772, Ca_29428, Ca_22942, Ca_22943
2. 3-dehydrosphinganine + NADPH + H+ => sphinganine + NADP+ (EC 1.1.1.102)
   enzyme: 3-ketodihydrosphingosine reductase, encoded by Ca_02288
3. sphinganine + an acyl-CoA => a dihydroceramide + coenzyme A + H+ (EC 2.3.1.24)
   no enzyme is linked to this step in the database
4. a dihydroceramide + a sterol 3-glucoside => a β-D-glucosyl-N-acylsphinganine + a sterol (EC 2.4.1)
   no enzyme is linked to this step in the database
5. UDP-α-D-glucose + a dihydroceramide => a β-D-glucosyl-N-acylsphinganine + UDP + H+ (EC 2.4.1.80)
   enzyme: Ceramide glucosyltransferase, encoded by Ca_15642, Ca_23090
   follows step 3
6. a β-D-glucosyl-N-acylsphinganine + dioxygen + 2 ferrocytochrome b5 + 2 H+ => a β-D-glucosyl-N-acylsphingosine + 2 ferricytochrome b5 + 2 H2O (EC 1.14.19.17)
   no enzyme is linked to this step in the database
   follows step 4
7. a dihydroceramide + dioxygen + 2 ferrocytochrome b5 + 2 H+ => a (C18)-phytoceramide + H2O + 2 ferricytochrome b5 (EC 1.14.18.5)
   enzyme: sphingolipid 4-monooxygenase, encoded by Ca_10225, Ca_04449
   follows step 3
8. a (C18)-phytoceramide + dioxygen + 2 ferrocytochrome b5 + 2 H+ => an (8E)-4-hydroxysphing-8-enine ceramide + 2 ferricytochrome b5 + 2 H2O (EC 1.14.19.29)
   enzyme: ceramide II desaturase, encoded by Ca_09520, Ca_29681
9. a dihydroceramide + ATP => a dihydroceramide 1-phosphate + ADP + H+ (EC 2.7.1.138)
   enzyme: Ceramide kinase, encoded by Ca_12217
   follows step 3
10. a dihydroceramide + dioxygen + 2 ferrocytochrome b5 + 2 H+ => a (2'R)-2'-hydroxydihydroceramide + 2 ferricytochrome b5 + H2O (EC 1.14.18.7)
   no enzyme is linked to this step in the database
   follows step 3
11. a 1-phosphatidyl-1D-myo-inositol + a dihydroceramide => an inositol phosphodihydroceramide + a 1,2-diacyl-sn-glycerol (EC 2.7.1)
   enzyme: inositolphosphorylceramide synthase, encoded by Ca_06169, Ca_18135
   follows step 3
12. sphinganine + ATP => H+ + sphinganine 1-phosphate + ADP (EC 2.7.1.91)
   enzyme: sphinganine kinase, encoded by Ca_02744, Ca_02746, Ca_04992
   follows step 2
13. sphinganine + dioxygen + 2 ferrocytochrome b5 + 2 H+ => phytosphingosine + H2O + 2 ferricytochrome b5 (EC 1.14.18.5)
   no enzyme is linked to this step in the database
   follows step 2

Genes (18): Ca_08831, Ca_03772, Ca_29428, Ca_22942, Ca_22943, Ca_02288, Ca_15642, Ca_23090, Ca_10225, Ca_04449, Ca_09520, Ca_29681, Ca_12217, Ca_06169, Ca_18135, Ca_02744, Ca_02746, Ca_04992

This is the pathway sphingolipid biosynthesis (plants)

Identifier: PWY-5129
Synonyms: ceramide biosynthesis (plants)
Pathway class: Sphingolipid Biosynthesis
Evidence in the reference record: computational

Summary (from the reference record of this pathway):
General Background Sphingolipids are ubiquitous components of eukaryotic cells. They are composed of a long-chain base (amino alcohol), an amide linked fatty acyl chain, and a polar head. The predominant long-chain bases in plants are C18 amino alcohols, with sphinganine, 4-hydroxysphinganine, and 4-hydroxy-8-sphingenine being the prevalent long-chain bases. Whilst, the prevalent long-chain bases of many mammalian sphingolipids, sphingosine (4-sphingenine), is found only in trace amounts in plants. The predominant fatty acyl chains in plants are alpha-hydroxy fatty acids, with saturated C22 to C26 hydroxy fatty acyl chains, especially 2-hydroxylignoceric acid, are the most common ones. Ceramide (without a polar head group), glucosylceramide, and derivatives of inositolphosphorylceramide are the predominant plant sphingolipids. Sphingomyelin, which has phosphocholine as the polar head group and is the major phosphosphingolipid in animals, has not been detected in plants. On the other hand, yeast contains exclusively inositolphosphorylceramides. Species- and tissue-specific diversity of the long-chain base and fatty acyl chain exists in plant glucosylceramides. In general, seed glucosylceramides are enriched with dihydroxy long-chain bases and C16 to C20 saturated hydroxy fatty acids. In contrast, leaves are enriched with trihydroxy long-chain bases and very long-chain (C20 to C26) saturated and monoenoic hydroxy fatty acids. Monoenoic hydroxyl fatty acids are predominantly found in glucosylceramides from cold hardy crops and Arabidopsis. It is estimated that sphingolipids account for up to 10% of total lipids in plants. Glucosylceramide is the major sphingolipid. It is a significant lipid component of the plant cell plasma and tonoplast. While our knowledge of sphingolipid functions are mainly learned from studies in mammals and yeast, plant sphingolipids are thought to serve as membrane structural components and signal molecules. About This Pathway Two mechanisms were shown for ceramide formation via condensation of a fatty acyl group with the amino group of a long chain base. One utilizes acyl-CoAs and is catalyzed by sphinganine N-acyltransferase, the other uses free fatty acids by ceramide synthase. The sphinganine N-acyltransferase route is most likely the major route in plants. The relative activity of sphinganine N-acyltransferase using acyl-CoA of varying chain length from 16 to 24 carbons parallel the distribution of fatty acyl chains in glucosylceramides from different plant sources. It suggests that sphinganine N-acyltransferase plays a key role in determining the respective acyl chain composition of naturally occurring plant glucosylceramides. Although hydroxylation of the long chain base can occur with free sphinganine, hydroxylation and desaturation of long chain bases, as well as alpha-hydroxylation of fatty acyl chains, occur primarily after the formation of ceramides.
